A KEGG organism pathway
Organism: Acidihalobacter prosperus (Prokaryotes > Bacteria > other Gammaproteobacteria > Acidihalobacter)
Genes are placed on KEGG's reference pathway by orthology. The organism may not use every step.

Genes:
  BI364_09895: serine O-acetyltransferase [K00640; EC 2.3.1.30]

This pathway is Exopolysaccharide biosynthesis - Acidihalobacter prosperus.
KEGG pathway aprs00543
Class: Metabolism > Glycan biosynthesis and metabolism
